Protoporphyrin-IX biosynthesis in Natrarchaeobaculum aegyptiacum

Class: Porphyrin-containing compound metabolism. Proteins placed by automatic annotation (unreviewed entries).

Sub-pathway: 5-aminolevulinate from L-glutamyl-tRNA(Glu)
Step 1 of 2: glutamyl-tRNA reductase (EC 1.2.1.70). Genes: hemA (B1756_11830, A0A2Z2HVX7)
  (S)-4-amino-5-oxopentanoate + tRNA(Glu) + NADP(+) = L-glutamyl-tRNA(Glu) + NADPH + H(+) [RHEA:12344]
Step 2 of 2: glutamate-1-semialdehyde 2,1-aminomutase (EC 5.4.3.8). Genes: hemL (B1756_08585, A0A2Z2HRT3)
  (S)-4-amino-5-oxopentanoate = 5-aminolevulinate [RHEA:14265]

Sub-pathway: coproporphyrinogen-III from 5-aminolevulinate
Step 1 of 4: porphobilinogen synthase (EC 4.2.1.24). Genes: B1756_07480 (A0A2Z2HS20)
  2 5-aminolevulinate = porphobilinogen + 2 H2O + H(+) [RHEA:24064]
Step 4 of 4: uroporphyrinogen decarboxylase (EC 4.1.1.37). Genes: hemE (B1756_15220, A0A2Z2HYP6)
  uroporphyrinogen III + 4 H(+) = coproporphyrinogen III + 4 CO2 [RHEA:19865]
